Organism: Gluconobacter morbifer G707. Proteins placed by automatic annotation (unreviewed entries).

Member: trehalose-phosphatase (EC 3.1.3.12). Genes: GMO_20150 (G6XKJ9)
  alpha,alpha-trehalose 6-phosphate + H2O = alpha,alpha-trehalose + phosphate [RHEA:23420]
Other members. Genes: GMO_00730 (G6XF08)

Pathway: trehalose biosynthesis (glycan biosynthesis) in Gluconobacter morbifer G707.
